A KEGG organism pathway
Organism: Nocardioides seonyuensis (Prokaryotes > Bacteria > Actinomycetota > Nocardioides)
Derived from the reference map by orthology, which does not show that the pathway is active here.
Only part of this genome's gene assignments is listed here.

[Genes]
- ligA (EXE58_01560): NAD-dependent DNA ligase LigA [K01972; EC 6.5.1.2]
- EXE58_03150: helicase DnaB [K02314; EC 5.6.2.3]
- EXE58_04820: helicase DnaB [K02314; EC 5.6.2.3]
- dnaB (EXE58_08220): replicative DNA helicase [K02314; EC 5.6.2.3]
- EXE58_14975: DNA primase [K02316; EC 2.7.7.101]
- polA (EXE58_16375): DNA polymerase I [K02335; EC 2.7.7.7]
- dnaE (EXE58_19210): DNA polymerase III subunit alpha [K02337; EC 2.7.7.7]
- EXE58_08010: DNA polymerase III subunit beta [K02338; EC 2.7.7.7]
- holA (EXE58_14590): DNA polymerase III subunit delta [K02340; EC 2.7.7.7]
- EXE58_06155: DNA polymerase III subunit delta' [K02341; EC 2.7.7.7]
- EXE58_00460: DEDD exonuclease domain-containing protein [K02342; EC 2.7.7.7]
- EXE58_11205: DNA polymerase III subunit epsilon [K02342; EC 2.7.7.7]
- EXE58_06730: DNA polymerase III subunit gamma and tau [K02343; EC 2.7.7.7]
- EXE58_04685: ribonuclease HI family protein [K03469; EC 3.1.26.4]
- EXE58_00880: ribonuclease HII [K03470; EC 3.1.26.4]

This pathway is DNA replication - Nocardioides seonyuensis.
KEGG pathway nsn03030
Class: Genetic Information Processing > Replication and repair
